Organism: Erythrocercus mccallii. Proteins placed by automatic annotation (unreviewed entries).

Member: glycogen(starch) synthase (EC 2.4.1.11). Genes: Gys2 (ERYMCC_R12511, A0A7K5PPW3)
  [(1->4)-alpha-D-glucosyl](n) + UDP-alpha-D-glucose = [(1->4)-alpha-D-glucosyl](n+1) + UDP + H(+) [RHEA:18549]
Member: UTP--glucose-1-phosphate uridylyltransferase (EC 2.7.7.9). Genes: Ugp2 (ERYMCC_R00609, A0A7K5PG00)
  alpha-D-glucose 1-phosphate + UTP + H(+) = UDP-alpha-D-glucose + diphosphate [RHEA:19889]

Pathway: glycogen biosynthesis (glycan biosynthesis) in Erythrocercus mccallii.
